Gluconeogenesis in Amycolatopsis pretoriensis

Class: Carbohydrate biosynthesis. Proteins placed by automatic annotation (unreviewed entries).

Member: phosphoenolpyruvate carboxykinase (GTP) (EC 4.1.1.32). Genes: pckG (SAMN05421837_104102, A0A1H5QQG7)
  oxaloacetate + GTP = phosphoenolpyruvate + GDP + CO2 [RHEA:10388]
Member: fructose-bisphosphatase (EC 3.1.3.11). Genes: SAMN05421837_103634 (A0A1H5QLW1)
  beta-D-fructose 1,6-bisphosphate + H2O = beta-D-fructose 6-phosphate + phosphate [RHEA:11064]
Member: triose-phosphate isomerase (EC 5.3.1.1). Genes: tpiA (SAMN05421837_107729, A0A1H5R9J8)
  D-glyceraldehyde 3-phosphate = dihydroxyacetone phosphate [RHEA:18585]
